Lipid metabolism > glycerolipid metabolism > diacylglycerol biosynthesis > phosphatidate phosphatase (LPP-beta)
Arabidopsis thaliana, MapMan bin assignment (MapMan store resource 532)

Identifier: 5.2.2.2
Parent bin: Lipid metabolism > glycerolipid metabolism > diacylglycerol biosynthesis

Genes assigned to this bin (1):
- LPPbeta (Phosphatidic acid phosphatase (PAP2) family protein)
